# Pentose phosphate pathway - Mesitornis unicolor (brown roatelo)
KEGG pathway mui00030
Organism: Mesitornis unicolor (brown roatelo) (Eukaryotes > Animals > Birds > other Neoaves)
Genes are placed on KEGG's reference pathway by orthology. The organism may not use every step.
Class: Metabolism > Carbohydrate metabolism

Pentose phosphate pathway (Pentose phosphate cycle) (module M00004, complete in this genome)
1) beta-D-Glucose 6-phosphate => D-Glucono-1,5-lactone 6-phosphate. beta-D-Glucose 6-phosphate + NADP+ <=> D-Glucono-1,5-lactone 6-phosphate + NADPH + H+ (R02736, EC 1.1.1.363, 1.1.1.49). Catalysed by hexose-6-phosphate dehydrogenase: 104547452.
2) D-Glucono-1,5-lactone 6-phosphate => 6-Phospho-D-gluconate. D-Glucono-1,5-lactone 6-phosphate + H2O <=> 6-Phospho-D-gluconate (R02035, EC 3.1.1.31). Catalysed by hexose-6-phosphate dehydrogenase: 104547452.
3) 6-Phospho-D-gluconate => D-Ribulose 5-phosphate. 6-Phospho-D-gluconate + NADP+ <=> D-Ribulose 5-phosphate + CO2 + NADPH + H+ (R01528, EC 1.1.1.44). Catalysed by 6-phosphogluconate dehydrogenase: PGD (104539817). Alternatively: 6-Phospho-D-gluconate + NAD+ <=> D-Ribulose 5-phosphate + CO2 + NADH + H+ (R10221, EC 1.1.1.343). Catalysed by 6-phosphogluconate dehydrogenase: PGD.
4) D-Ribulose 5-phosphate <=> D-Xylulose 5-phosphate (R01529, EC 5.1.3.1). Catalysed by ribulose-phosphate 3-epimerase: RPE (104547995).
5) From the product of step 3: D-Ribulose 5-phosphate <=> D-Ribose 5-phosphate. D-Ribose 5-phosphate <=> D-Ribulose 5-phosphate (R01056, EC 5.3.1.6). Catalysed by ribose 5-phosphate isomerase A: RPIA (104547909).
6) D-Ribose 5-phosphate + D-Xylulose 5-phosphate <=> Sedoheptulose 7-phosphate + D-Glyceraldehyde 3-phosphate. Sedoheptulose 7-phosphate + D-Glyceraldehyde 3-phosphate <=> D-Ribose 5-phosphate + D-Xylulose 5-phosphate (R01641, EC 2.2.1.1). Catalysed by transketolase: 104537357.
7) Sedoheptulose 7-phosphate + D-Glyceraldehyde 3-phosphate <=> D-Erythrose 4-phosphate + D-Fructose 6-phosphate (R08575, EC 2.2.1.2). Catalysed by transaldolase: TALDO1 (104535085).
8) D-Erythrose 4-phosphate + D-Xylulose 5-phosphate <=> D-Fructose 6-phosphate + D-Glyceraldehyde 3-phosphate. D-Fructose 6-phosphate + D-Glyceraldehyde 3-phosphate <=> D-Erythrose 4-phosphate + D-Xylulose 5-phosphate (R01067, EC 2.2.1.1). Catalysed by transketolase: 104537357.
9) D-Fructose 6-phosphate <=> alpha-D-Glucose 6-phosphate. alpha-D-Glucose 6-phosphate <=> D-Fructose 6-phosphate (R13199, EC 5.3.1.9). Catalysed by glucose-6-phosphate isomerase: GPI (104544043).
10) alpha-D-Glucose 6-phosphate <=> beta-D-Glucose 6-phosphate (R02739, EC 5.3.1.9). Catalysed by glucose-6-phosphate isomerase: GPI.

Further reactions
D-Fructose 6-phosphate => D-Fructose 1,6-bisphosphate. ATP + D-Fructose 6-phosphate <=> ADP + D-Fructose 1,6-bisphosphate (R00756, EC 2.7.1.11). Catalysed by 6-phosphofructokinase 1: PFKL (104538076), PFKP (104540178).
D-Fructose 1,6-bisphosphate <=> D-Glyceraldehyde 3-phosphate. D-Fructose 1,6-bisphosphate <=> Glycerone phosphate + D-Glyceraldehyde 3-phosphate (R01068, EC 4.1.2.13). Catalysed by fructose-bisphosphate aldolase, class I: ALDOB (104545750), ALDOC (104533488).
D-Ribose 5-phosphate <=> 5-Phospho-alpha-D-ribose 1-diphosphate. ATP + D-Ribose 5-phosphate <=> AMP + 5-Phospho-alpha-D-ribose 1-diphosphate (R01049, EC 2.7.6.1). Catalysed by ribose-phosphate pyrophosphokinase: 104546009, 104546732.
D-Fructose 1,6-bisphosphate => D-Fructose 6-phosphate. D-Fructose 1,6-bisphosphate + H2O <=> D-Fructose 6-phosphate + Orthophosphate (R00762, EC 3.1.3.11). Catalysed by fructose-1,6-bisphosphatase I: 104533831, FBP1 (104534284).
alpha-D-Glucose 6-phosphate <=> beta-D-Fructose 6-phosphate (R02740, EC 5.3.1.9). Catalysed by glucose-6-phosphate isomerase: GPI.
D-Gluconic acid => 6-Phospho-D-gluconate. ATP + D-Gluconic acid <=> ADP + 6-Phospho-D-gluconate (R01737, EC 2.7.1.12). Catalysed by gluconokinase: IDNK (104538762).
D-Glycerate => 2-Phospho-D-glycerate. D-Glycerate + ATP <=> 2-Phospho-D-glycerate + ADP (R08572, EC 2.7.1.165). Catalysed by glycerate 2-kinase: GLYCTK (104537386).
D-Glucono-1,5-lactone => D-Gluconic acid. D-Glucono-1,5-lactone + H2O <=> D-Gluconic acid (R01519, EC 3.1.1.17). Catalysed by gluconolactonase: 104544560, 104544561.
D-Ribose <=> D-Ribose 5-phosphate. ATP + D-Ribose <=> ADP + D-Ribose 5-phosphate (R01051, EC 2.7.1.15). Catalysed by ribokinase: RBKS (104539097).
alpha-D-Ribose 1-phosphate <=> D-Ribose 5-phosphate (R01057, EC 5.4.2.2, 5.4.2.7). Catalysed by phosphoglucomutase: PGM1 (104536640); phosphoglucomutase / phosphopentomutase: PGM2 (104534056).
Sedoheptulose => Sedoheptulose 7-phosphate. ATP + Sedoheptulose <=> ADP + Sedoheptulose 7-phosphate (R01844, EC 2.7.1.14). Catalysed by sedoheptulokinase: SHPK (104545578).
2-Deoxy-D-ribose 1-phosphate <=> 2-Deoxy-D-ribose 5-phosphate (R02749, EC 5.4.2.7). Catalysed by phosphoglucomutase / phosphopentomutase: PGM2.
2-Deoxy-D-ribose 5-phosphate <=> D-Glyceraldehyde 3-phosphate. 2-Deoxy-D-ribose 5-phosphate <=> D-Glyceraldehyde 3-phosphate + Acetaldehyde (R01066, EC 4.1.2.4). Catalysed by deoxyribose-phosphate aldolase: DERA (104546592).
Deoxyribose <=> 2-Deoxy-D-ribose 5-phosphate. 2-Deoxy-D-ribose 5-phosphate + ADP <=> Deoxyribose + ATP (R02750, EC 2.7.1.15). Catalysed by ribokinase: RBKS.

Modules complete in this genome
Pentose phosphate pathway (Pentose phosphate cycle) (M00004)
PRPP biosynthesis, ribose-5P => PRPP (M00005)
Pentose phosphate pathway, oxidative phase, glucose-6P => ribulose-5P (M00006)
Pentose phosphate pathway, non-oxidative phase, fructose-6P => ribose-5P (M00007)
